One subsystem of EMBL GEMs Porphyrobacter cryptus DSM 12079, a genome-scale metabolic model of Porphyrobacter cryptus DSM 12079: 14 reactions and 2 genes.
The model file names no subsystems; reactions are grouped by the subsystem or pathway that their identifiers have in BiGG, VMH, KEGG or MetaCyc, so a group may be only a fragment of its pathway.

1. DPHAPC100
   CoA + C10:0-Medium-chain length Polyhydroxyalkanoate. → (R)-Hydroxydecanoyl-CoA + Medium-chain length Polyhydroxyalkanoate growing.  (cytosol)
   Genes: WP_084625021.1

2. PHAPC100
   (R)-Hydroxydecanoyl-CoA + Medium-chain length Polyhydroxyalkanoate growing. → CoA + C10:0-Medium-chain length Polyhydroxyalkanoate.  (cytosol)
   Genes: WP_027442172.1

3. PHAPC120
   (R)-3-Hydroxydodecanoyl-CoA + Medium-chain length Polyhydroxyalkanoate growing. → CoA + C12:0-Medium-chain length Polyhydroxyalkanoate.  (cytosol)
   Genes: WP_027442172.1

4. DPHAPC120
   CoA + C12:0-Medium-chain length Polyhydroxyalkanoate. → (R)-3-Hydroxydodecanoyl-CoA + Medium-chain length Polyhydroxyalkanoate growing.  (cytosol)
   Genes: WP_084625021.1

5. PHAPC121
   (R)-Hydroxydodecanoyl-5-en-CoA + Medium-chain length Polyhydroxyalkanoate growing. → CoA + C12:1-Medium-chain length Polyhydroxyalkanoate.  (cytosol)
   Genes: WP_027442172.1

6. DPHAPC121
   CoA + C12:1-Medium-chain length Polyhydroxyalkanoate. → (R)-Hydroxydodecanoyl-5-en-CoA + Medium-chain length Polyhydroxyalkanoate growing.  (cytosol)
   Genes: WP_084625021.1

7. PHAPC140
   (R)-3-hydroxytetradecanoyl-coa + Medium-chain length Polyhydroxyalkanoate growing. → CoA + C14:0-Medium-chain length Polyhydroxyalkanoate.  (cytosol)
   Genes: WP_027442172.1

8. DPHAPC140
   CoA + C14:0-Medium-chain length Polyhydroxyalkanoate. → (R)-3-hydroxytetradecanoyl-coa + Medium-chain length Polyhydroxyalkanoate growing.  (cytosol)
   Genes: WP_084625021.1

9. PHAPC141
   (R)-3-hydroxy-cis-myristol-7-eoyl-CoA + Medium-chain length Polyhydroxyalkanoate growing. → CoA + C14:1-Medium-chain length Polyhydroxyalkanoate.  (cytosol)
   Genes: WP_027442172.1

10. DPHAPC141
   CoA + C14:1-Medium-chain length Polyhydroxyalkanoate. → (R)-3-hydroxy-cis-myristol-7-eoyl-CoA + Medium-chain length Polyhydroxyalkanoate growing.  (cytosol)
   Genes: WP_084625021.1

11. PHAPC60
   (R)-Hydroxyhexanoyl-CoA + Medium-chain length Polyhydroxyalkanoate growing. → CoA + C6:0-Medium-chain length Polyhydroxyalkanoate  (cytosol)
   Genes: WP_027442172.1

12. DPHAPC60
   CoA + C6:0-Medium-chain length Polyhydroxyalkanoate → (R)-Hydroxyhexanoyl-CoA + Medium-chain length Polyhydroxyalkanoate growing.  (cytosol)
   Genes: WP_084625021.1

13. PHAPC80
   (R)-Hydroxyoctanoyl-CoA + Medium-chain length Polyhydroxyalkanoate growing. → CoA + C8:0-Medium-chain length Polyhydroxyalkanoate.  (cytosol)
   Genes: WP_027442172.1

14. DPHAPC80
   CoA + C8:0-Medium-chain length Polyhydroxyalkanoate. → (R)-Hydroxyoctanoyl-CoA + Medium-chain length Polyhydroxyalkanoate growing.  (cytosol)
   Genes: WP_084625021.1

Genes: WP_084625021.1, WP_027442172.1

Subsystem: PHAs Metabolism